A KEGG organism pathway
Organism: Biomaibacter acetigenes (Prokaryotes > Bacteria > Clostridia > Biomaibacter)
Derived from the reference map by orthology, which does not show that the pathway is active here.
Only part of this genome's gene assignments is listed here.

Reaction sequence 1:
(1) Tetrahydrofolate <=> 5,10-Methylenetetrahydrofolate. 5,10-Methylenetetrahydrofolate + Glycine + H2O <=> Tetrahydrofolate + L-Serine (R00945, EC 2.1.2.1). Catalysed by glycine hydroxymethyltransferase: D2962_15525.
(2) 5,10-Methylenetetrahydrofolate <=> 5,10-Methenyltetrahydrofolate. 5,10-Methylenetetrahydrofolate + NADP+ <=> 5,10-Methenyltetrahydrofolate + NADPH (R01220, EC 1.5.1.5). Catalysed by methylenetetrahydrofolate dehydrogenase (NADP+) / methenyltetrahydrofolate cyclohydrolase: D2962_03920, D2962_05835, D2962_12395.
(3) 5,10-Methenyltetrahydrofolate <=> 10-Formyltetrahydrofolate. 5,10-Methenyltetrahydrofolate + H2O <=> 10-Formyltetrahydrofolate + H+ (R01655, EC 3.5.4.9). Catalysed by methylenetetrahydrofolate dehydrogenase (NADP+) / methenyltetrahydrofolate cyclohydrolase: D2962_03920, D2962_05835, D2962_12395; methenyltetrahydrofolate cyclohydrolase: D2962_04805, D2962_12400.
(4) 10-Formyltetrahydrofolate <=> Tetrahydrofolate. Tetrahydrofolate + Formate + ATP <=> ADP + Orthophosphate + 10-Formyltetrahydrofolate (R00943, EC 6.3.4.3). Catalysed by formate--tetrahydrofolate ligase: D2962_12405.

Further reactions:
* L-Cystathionine => L-Cysteine. L-Cystathionine + H2O <=> L-Cysteine + Ammonia + 2-Oxobutanoate (R01001, EC 4.4.1.1). Catalysed by cystathionine gamma-lyase / homocysteine desulfhydrase: D2962_10705.
* L-Methionine => S-Adenosyl-L-methionine. Orthophosphate + Diphosphate + S-Adenosyl-L-methionine <=> ATP + L-Methionine + H2O (R00177, EC 2.5.1.6). Catalysed by S-adenosylmethionine synthetase: D2962_13670.
* 5-Methyltetrahydrofolate <=> Tetrahydrofolate. 5-Methyltetrahydrofolate + L-Homocysteine <=> Tetrahydrofolate + L-Methionine (R00946, EC 2.1.1.13). Catalysed by 5-methyltetrahydrofolate--homocysteine methyltransferase: D2962_14500.
* Tetrahydrofolate <=> 5,10-Methylenetetrahydrofolate. [Protein]-S8-aminomethyldihydrolipoyllysine + Tetrahydrofolate <=> Dihydrolipoylprotein + 5,10-Methylenetetrahydrofolate + Ammonia (R04125, EC 2.1.2.10). Catalysed by glycine cleavage system T protein (aminomethyltransferase): gcvT (D2962_03590).
* 5,10-Methylenetetrahydrofolate <=> Tetrahydrofolate. 5,10-Methylenetetrahydrofolate + dUMP + NADPH + H+ <=> Tetrahydrofolate + dTMP + NADP+ (R06613, EC 2.1.1.148). Catalysed by thymidylate synthase (FAD): thyX (D2962_16020).
* 5,10-Methylenetetrahydrofolate => 5-Methyltetrahydrofolate. 5-Methyltetrahydrofolate + NAD+ <=> 5,10-Methylenetetrahydrofolate + NADH + H+ (R07168, EC 1.5.1.54). Catalysed by methylenetetrahydrofolate reductase (NADH): D2962_12385, D2962_14505.
* 5,10-Methenyltetrahydrofolate => Folinic acid. Folinic acid <=> 5,10-Methenyltetrahydrofolate + H2O (R02300, EC 2.1.2.10). Catalysed by glycine cleavage system T protein (aminomethyltransferase): gcvT.
* Folinic acid => 5,10-Methenyltetrahydrofolate. ATP + Folinic acid + H+ <=> ADP + Orthophosphate + 5,10-Methenyltetrahydrofolate (R02301, EC 6.3.3.2). Catalysed by glutamate formiminotransferase / 5-formyltetrahydrofolate cyclo-ligase: ftcD (D2962_04785); 5-formyltetrahydrofolate cyclo-ligase: D2962_13785.
* 5-Formiminotetrahydrofolate <=> Tetrahydrofolate. 5-Formiminotetrahydrofolate + L-Glutamate <=> Tetrahydrofolate + N-Formimino-L-glutamate (R02287, EC 2.1.2.5). Catalysed by glutamate formiminotransferase / 5-formyltetrahydrofolate cyclo-ligase: ftcD.
* 5,10-Methenyltetrahydrofolate => Tetrahydrofolate. 5'-Phosphoribosylglycinamide + 5,10-Methenyltetrahydrofolate + H2O <=> 5'-Phosphoribosyl-N-formylglycinamide + Tetrahydrofolate (R04326, EC 2.1.2.2). Catalysed by phosphoribosylglycinamide formyltransferase 1: D2962_11005.
* Folinic acid => Tetrahydrofolate. Folinic acid + L-Glutamate <=> Tetrahydrofolate + N-Formyl-L-glutamate (R03189, EC 2.1.2.5). Catalysed by glutamate formiminotransferase / 5-formyltetrahydrofolate cyclo-ligase: ftcD.
* 10-Formyltetrahydrofolate <=> Tetrahydrofolate. 10-Formyltetrahydrofolate + 5'-Phosphoribosylglycinamide <=> Tetrahydrofolate + 5'-Phosphoribosyl-N-formylglycinamide (R04325, EC 2.1.2.2). Catalysed by phosphoribosylglycinamide formyltransferase 1: D2962_11005.
* 10-Formyltetrahydrofolate <=> Tetrahydrofolate. 10-Formyltetrahydrofolate + 1-(5'-Phosphoribosyl)-5-amino-4-imidazolecarboxamide <=> Tetrahydrofolate + 1-(5'-Phosphoribosyl)-5-formamido-4-imidazolecarboxamide (R04560, EC 2.1.2.3). Catalysed by phosphoribosylaminoimidazolecarboxamide formyltransferase / IMP cyclohydrolase: purH (D2962_11000).

Other genes on the map:
* D2962_03600: aminomethyl-transferring glycine dehydrogenase subunit GcvPA [K00282; EC 1.4.4.2]
* D2962_03605: glycine dehydrogenase subunit 2 [K00283; EC 1.4.4.2]
* lpdA (D2962_10020): dihydrolipoyl dehydrogenase [K00382; EC 1.8.1.4]
* lpdA (D2962_11090): dihydrolipoyl dehydrogenase [K00382; EC 1.8.1.4]
* lpdA (D2962_11245): dihydrolipoyl dehydrogenase [K00382; EC 1.8.1.4]
* lpdA (D2962_12380): dihydrolipoyl dehydrogenase [K00382; EC 1.8.1.4]
* gcvH (D2962_03595): glycine cleavage system H protein [K02437]
* gcvH (D2962_12350): glycine cleavage system H protein [K02437]

Name of this pathway: One carbon pool by folate - Biomaibacter acetigenes
KEGG pathway bacg00670
Class: Metabolism > Metabolism of cofactors and vitamins

Modules complete in this genome:
* C1-unit interconversion, prokaryotes (M00140)
* Glycine cleavage system (M00621)
